Organism: Bacteroides faecalis. Proteins placed by automatic annotation (unreviewed entries).

Member: lipid IVA 3-deoxy-D-manno-octulosonic acid transferase (EC 2.4.99.12). Genes: KGMB02408_43980 (A0A401M162), KGMB02408_43990 (A0A401M1C2)
  lipid IVA (E. coli) + CMP-3-deoxy-beta-D-manno-octulosonate = alpha-Kdo-(2->6)-lipid IVA (E. coli) + CMP + H(+) [RHEA:28066]

Pathway: LPS core biosynthesis (bacterial outer membrane biogenesis) in Bacteroides faecalis.
